DTDP-L-rhamnose biosynthesis in Vibrio ordalii FS-238

Class: Carbohydrate biosynthesis. Proteins placed by automatic annotation (unreviewed entries).

Member: dTDP-4-dehydrorhamnose reductase (EC 1.1.1.133). Genes: A1QS_07140 (A0A853R4E1)
  dTDP-beta-L-rhamnose + NADP(+) = dTDP-4-dehydro-beta-L-rhamnose + NADPH + H(+) [RHEA:21796]
